Tyrosine metabolism - Shinella oryzae
KEGG pathway soj00350
Organism: Shinella oryzae (Prokaryotes > Bacteria > Alphaproteobacteria > Shinella)
Genes are placed on KEGG's reference pathway by orthology. The organism may not use every step.
Only part of this genome's gene assignments is listed here.
Class: Metabolism > Amino acid metabolism

Reactions:
- L-Tyrosine <=> 3-(4-Hydroxyphenyl)pyruvate. L-Tyrosine + 2-Oxoglutarate <=> 3-(4-Hydroxyphenyl)pyruvate + L-Glutamate (R00734, EC 2.6.1.1, 2.6.1.57). Catalysed by aspartate aminotransferase: K6301_10015, K6301_14390, K6301_23795; aromatic-amino-acid transaminase: K6301_15950.
- 5-Carboxymethyl-2-hydroxymuconate <=> 5-Carboxy-2-oxohept-3-enedioate (R04379, EC 5.3.3.10). Catalysed by 5-carboxymethyl-2-hydroxymuconate isomerase: K6301_20730.
- 3-Fumarylpyruvate => Pyruvate + Fumarate. 3-Fumarylpyruvate + H2O <=> Fumarate + Pyruvate (R01085, EC 3.7.1.20). Catalysed by fumarylpyruvate hydrolase: K6301_12595.
- 2-Hydroxyhepta-2,4-dienedioate => 2,4-Dihydroxyhept-2-enedioate. 2-Hydroxyhepta-2,4-dienedioate + H2O <=> 2,4-Dihydroxyhept-2-enedioate (R06897, EC 4.2.1.-). Catalysed by 2-oxo-hept-3-ene-1,7-dioate hydratase: hpaH (K6301_20685).
- 2,4-Dihydroxyhept-2-enedioate => Succinate semialdehyde. Succinate semialdehyde + Pyruvate <=> 2,4-Dihydroxyhept-2-enedioate (R01647, EC 4.1.2.52). Catalysed by 4-hydroxy-2-oxoheptanedioate aldolase: K6301_19020.
- Succinate semialdehyde => Succinate. Succinate semialdehyde + NAD+ + H2O <=> Succinate + NADH + H+ (R00713, EC 1.2.1.16). Catalysed by succinate-semialdehyde dehydrogenase / glutarate-semialdehyde dehydrogenase: gabD (K6301_14970), K6301_20905, K6301_20975, K6301_21180, K6301_22780, K6301_24735, K6301_24785.
- Succinate semialdehyde => Succinate. Succinate semialdehyde + NADP+ + H2O <=> Succinate + NADPH + H+ (R00714, EC 1.2.1.16, 1.2.1.79). Catalysed by succinate-semialdehyde dehydrogenase / glutarate-semialdehyde dehydrogenase: gabD, K6301_20905, K6301_20975, K6301_21180, K6301_22780, K6301_24735, K6301_24785.
- 2-Oxohept-3-enedioate => 2,4-Dihydroxyhept-2-enedioate. 2-Oxohept-3-enedioate + H2O <=> 2,4-Dihydroxyhept-2-enedioate (R04132, EC 4.2.1.-). Catalysed by 2-oxo-hept-3-ene-1,7-dioate hydratase: hpaH.
- 3,4-Dihydroxyphenylethyleneglycol <=> 3,4-Dihydroxymandelaldehyde. 3,4-Dihydroxyphenylethyleneglycol + NAD+ <=> 3,4-Dihydroxymandelaldehyde + NADH + H+ (R04880, EC 1.1.1.1). Catalysed by alcohol dehydrogenase: K6301_03545; S-(hydroxymethyl)glutathione dehydrogenase / alcohol dehydrogenase: K6301_06170.
